Dimethylallyl diphosphate biosynthesis in Anoxybacillus ayderensis

Class: Isoprenoid biosynthesis. Proteins placed by automatic annotation (unreviewed entries).

Sub-pathway: dimethylallyl diphosphate from (2E)-4-hydroxy-3-methylbutenyl diphosphate
Step 1 of 1: 4-hydroxy-3-methylbut-2-enyl diphosphate reductase (EC 1.17.7.4). Genes: ispH (JV16_00700, A0A0D0HWP9)
  isopentenyl diphosphate + 2 oxidized [2Fe-2S]-[ferredoxin] + H2O = (2E)-4-hydroxy-3-methylbut-2-enyl diphosphate + 2 reduced [2Fe-2S]-[ferredoxin] + 2 H(+) [RHEA:24488]
  dimethylallyl diphosphate + 2 oxidized [2Fe-2S]-[ferredoxin] + H2O = (2E)-4-hydroxy-3-methylbut-2-enyl diphosphate + 2 reduced [2Fe-2S]-[ferredoxin] + 2 H(+) [RHEA:24825]
